Amanita_muscaria_koide_bx008_gca_000827485.Amanita_muscaria_Koide_BX008_v1.0 (zoey-rw/soil_microbe_GEMs): fatty acid elongation -- saturated
Organism: Amanita muscaria Koide BX008
22 reactions and 2 genes.
The model file names no subsystems; reactions are grouped by the subsystem or pathway that their identifiers have in BiGG, VMH, KEGG or MetaCyc, so a group may be only a fragment of its pathway.

reaction | equation | compartment | EC | gene rule | PMID
UF00026_C: 3-oxoacyl-[acyl-carrier-protein] reductase (1.1.1.100) | 3-oxo-decanoyl-[acp] + NADPH(4-) + H+ -> (R)-3-hydroxy-decanoyl-[acp] + NADP(3-) | cytosol | 1.1.1.100 | KIL61787 | -
UF00026_M: 3-oxoacyl-[acyl-carrier-protein] reductase (1.1.1.100) | 3-oxo-decanoyl-[acp] + NADPH(4-) + H+ -> (R)-3-hydroxy-decanoyl-[acp] + NADP(3-) | mitochondrion | 1.1.1.100 | KIL61787 | -
UF00028_C: 3-oxoacyl-[acyl-carrier-protein] reductase (1.1.1.100) | 3-oxo-dodecanoyl-[acp] + NADPH(4-) -> (R)-3-hydroxy-dodecanoyl-[acp] + 2 H+ + NADP(3-) | cytosol | 1.1.1.100 | KIL61787 | -
UF00028_M: 3-oxoacyl-[acyl-carrier-protein] reductase (1.1.1.100) | 3-oxo-dodecanoyl-[acp] + NADPH(4-) -> (R)-3-hydroxy-dodecanoyl-[acp] + 2 H+ + NADP(3-) | mitochondrion | 1.1.1.100 | KIL61787 | -
UF00031_C: 3-oxoacyl-[acyl-carrier-protein] reductase (1.1.1.100) | 3-oxo-hexadecanoyl-[acp] + NADPH(4-) -> (R)-3-hydroxy-palmitoyl-[acp] + 3 H+ + NADP(3-) | cytosol | 1.1.1.100 | KIL61787 | -
UF00031_M: 3-oxoacyl-[acyl-carrier-protein] reductase (1.1.1.100) | 3-oxo-hexadecanoyl-[acp] + NADPH(4-) -> (R)-3-hydroxy-palmitoyl-[acp] + 3 H+ + NADP(3-) | mitochondrion | 1.1.1.100 | KIL61787 | -
UF00034_C: 3-oxoacyl-[acyl-carrier-protein] reductase (1.1.1.100) | 3-oxo-stearoyl-[acp] + NADPH(4-) -> (R)-3-hydroxy-stearoyl-[acp] + H+ + NADP(3-) | cytosol | 1.1.1.100 | KIL61787 | -
UF00034_M: 3-oxoacyl-[acyl-carrier-protein] reductase (1.1.1.100) | 3-oxo-stearoyl-[acp] + NADPH(4-) -> (R)-3-hydroxy-stearoyl-[acp] + H+ + NADP(3-) | mitochondrion | 1.1.1.100 | KIL61787 | -
UF00036_C: 3-oxoacyl-[acyl-carrier-protein] reductase (1.1.1.100) | 3-oxo-tetradecanoyl-[acp] + NADPH(4-) -> (R)-3-hydroxy-tetradecanoyl-[acp] + H+ + NADP(3-) | cytosol | 1.1.1.100 | KIL61787 | -
UF00036_M: 3-oxoacyl-[acyl-carrier-protein] reductase (1.1.1.100) | 3-oxo-tetradecanoyl-[acp] + NADPH(4-) -> (R)-3-hydroxy-tetradecanoyl-[acp] + H+ + NADP(3-) | mitochondrion | 1.1.1.100 | KIL61787 | -
UF00037_C: 3-oxoacyl-[acyl-carrier-protein] reductase (1.1.1.100) | 3-oxo-hexanoyl-[acp] + NADPH(4-) + H+ -> (R)-3-hydroxy-hexanoyl-[acp] + NADP(3-) | cytosol | 1.1.1.100 | KIL61787 | -
UF02102_C: 3-hydroxyacyl-[acyl-carrier-protein] dehydratase (4.2.1.59) | (R)-3-hydroxy-hexanoyl-[acp] + 2 H+ -> H2O + (2E)-hexenoyl-[acp] | cytosol | 2.3.1.86, 4.2.1.59 | KIL67550 | -
UF00037_M: 3-oxoacyl-[acyl-carrier-protein] reductase (1.1.1.100) | 3-oxo-hexanoyl-[acp] + NADPH(4-) + H+ -> (R)-3-hydroxy-hexanoyl-[acp] + NADP(3-) | mitochondrion | 1.1.1.100 | KIL61787 | -
UF02102_M: 3-hydroxyacyl-[acyl-carrier-protein] dehydratase (4.2.1.59) | (R)-3-hydroxy-hexanoyl-[acp] + 2 H+ -> H2O + (2E)-hexenoyl-[acp] | mitochondrion | 2.3.1.86, 4.2.1.59 | KIL67550 | -
UF00038_C: 3-oxoacyl-[acyl-carrier-protein] reductase (1.1.1.100) | 3-oxo-octanoyl-[acp] + NADPH(4-) + H+ -> (R)-3-hydroxy-octanoyl-[acp] + NADP(3-) | cytosol | 1.1.1.100 | KIL61787 | -
UF02103_C: 3-hydroxyacyl-[acyl-carrier-protein] dehydratase (4.2.1.59) | (R)-3-hydroxy-octanoyl-[acp] + 2 H+ -> H2O + (2E)-octenoyl-[acp] | cytosol | 2.3.1.86, 4.2.1.59 | KIL67550 | -
UF00038_M: 3-oxoacyl-[acyl-carrier-protein] reductase (1.1.1.100) | 3-oxo-octanoyl-[acp] + NADPH(4-) + H+ -> (R)-3-hydroxy-octanoyl-[acp] + NADP(3-) | mitochondrion | 1.1.1.100 | KIL61787 | -
UF02103_M: 3-hydroxyacyl-[acyl-carrier-protein] dehydratase (4.2.1.59) | (R)-3-hydroxy-octanoyl-[acp] + 2 H+ -> H2O + (2E)-octenoyl-[acp] | mitochondrion | 2.3.1.86, 4.2.1.59 | KIL67550 | -
UF02101_C: 3-hydroxyacyl-[acyl-carrier-protein] dehydratase (4.2.1.59) | (R)-3-hydroxy-butanoyl-[acp] + 2 H+ -> (2E)-butenoyl-[acp] + H2O | cytosol | 2.3.1.86, 4.2.1.59 | KIL67550 | -
UF02101_M: 3-hydroxyacyl-[acyl-carrier-protein] dehydratase (4.2.1.59) | (R)-3-hydroxy-butanoyl-[acp] + 2 H+ -> (2E)-butenoyl-[acp] + H2O | mitochondrion | 2.3.1.86, 4.2.1.59 | KIL67550 | -
UF02104_C: 3-hydroxyacyl-[acyl-carrier-protein] dehydratase (4.2.1.59) | 3-hydroxyglutarate-methylester-[acp] -> (2E)-glutarate-methylester-[acp] + H2O | cytosol | 2.3.1.86, 4.2.1.59 | KIL67550 | -
UF02105_C: 3-hydroxyacyl-[acyl-carrier-protein] dehydratase (4.2.1.59) | 3-hydroxypimelate-methylester-[acp] -> (2E)-pimelate-methylester-[acp] + H2O | cytosol | 2.3.1.86, 4.2.1.59 | KIL67550 | -